Glycogen biosynthesis in Pseudomonas batumici

Class: Glycan biosynthesis. Proteins placed by automatic annotation (unreviewed entries).

Member: starch synthase (EC 2.4.1.21). Genes: glgA (UCMB321_2733, A0A0C2IFB9)
  [(1->4)-alpha-D-glucosyl](n) + ADP-alpha-D-glucose = [(1->4)-alpha-D-glucosyl](n+1) + ADP + H(+) [RHEA:18189]
Other members. Genes: glgB (UCMB321_2727, A0A0C2I307)
